Organism: Pectinatus cerevisiiphilus. Proteins placed by automatic annotation (unreviewed entries).

Sub-pathway: 7,8-dihydroneopterin triphosphate from GTP
Step 1 of 1: GTP cyclohydrolase I (EC 3.5.4.16). Genes: folE2 (EDC37_12227, A0A4R3K2I0)
  GTP + H2O = 7,8-dihydroneopterin 3'-triphosphate + formate + H(+) [RHEA:17473]

Pathway: 7,8-dihydroneopterin triphosphate biosynthesis (cofactor biosynthesis) in Pectinatus cerevisiiphilus.
